EMBL GEMs Sulfuritalea hydrogenivorans sk43H DSM 22779: Valine, leucine and isoleucine degradation
Organism: Sulfuritalea hydrogenivorans sk43H DSM 22779
5 reactions and 4 genes.
The model file names no subsystems; reactions are grouped by the subsystem or pathway that their identifiers have in BiGG, VMH, KEGG or MetaCyc, so a group may be only a fragment of its pathway.

- H2O + 2-Methylprop-2-enoyl-CoA => (S)-3-Hydroxyisobutyryl-CoA in the cytosol. 3-hydroxyacyl-CoA dehydratase (3-hydroxyisobutyryl-CoA) (mitochondria) (EC 4.2.1.17), no gene assigned.
- H2O + Trans-2-Methylbut-2-enoyl-CoA <=> (S)-3-Hydroxy-2-methylbutyryl-CoA in the cytosol. 2 Methylprop 2 enoyl CoA  2 Methylbut 2 enoyl CoA (EC 4.2.1.17), encoded by WP_041101151.1.
- NAD+ + (S)-3-Hydroxy-2-methylbutyryl-CoA <=> H+ + NADH + 2-Methyl-3-acetoacetyl-CoA in the cytosol. 3 hydroxyacyl CoA dehydrogenase  2 Methylacetoacetyl CoA (EC 1.1.1.35), encoded by WP_041098262.1.
- CoA + 2-Methyl-3-acetoacetyl-CoA => Acetyl-CoA + Propanoyl-CoA in the cytosol. 2-Methylacetyl-CoA thiolase (EC 2.3.1.9), encoded by WP_041096687.1 or WP_041098264.1.
- (S)-3-Methyl-2-oxopentanoate + CoA + NAD+ => CO2 + NADH + 2-Methylbutanoyl-CoA in the cytosol. 2-oxoisovalerate dehydrogenase (acylating; 3-methyl-2-oxopentanoate) (EC 1.2.1.25), no gene assigned.

Genes: WP_041101151.1, WP_041098262.1, WP_041096687.1, WP_041098264.1